Organism: Pseudemcibacter aquimaris Y4, genome GCF_028869115.1 (Alphaproteobacteria); 4 of 4 orthologous groups of one pathway present.

- ProB, Glutamate 5-kinase (COG0263; EC 2.7.2.11): KW060_RS14505 (WP_249036148.1, 376 aa)
  L-glutamate + ATP = L-glutamyl 5-phosphate + ADP
- ProA, Gamma-glutamyl phosphate reductase (COG0014; EC 1.2.1.41): KW060_RS14510 (WP_249036149.1, 422 aa)
  L-glutamate 5-semialdehyde + phosphate + NADP(+) = L-glutamyl 5-phosphate + NADPH + H(+)
- ProC, Pyrroline-5-carboxylate reductase (COG0345; EC 1.5.1.2): KW060_RS06095 (WP_249035482.1, 278 aa), KW060_RS12345 (WP_249035692.1, 258 aa)
  (1) L-proline + NAD(+) = (S)-1-pyrroline-5-carboxylate + NADH + 2 H(+). (2) L-proline + NADP(+) = (S)-1-pyrroline-5-carboxylate + NADPH + 2 H(+)
- OCDMu, Ornithine cyclodeaminase (COG2423; EC 4.3.1.12): KW060_RS05820 (WP_249035428.1, 311 aa), KW060_RS12685 (WP_249035758.1, 355 aa), KW060_RS13955 (WP_249036003.1, 314 aa)
  L-ornithine = L-proline + NH4(+)

Pathway or system: Proline biosynthesis.
